Organism: Oryza meridionalis
Source: PlantRegMap
Method: promoter scan with the factor's binding motif, no further support

Genes with the motif in their promoter (313):
NCRNA_1381, NCRNA_14, NCRNA_1746, NCRNA_194, NCRNA_26, NCRNA_267, NCRNA_277, NCRNA_344, NCRNA_6781, NCRNA_683, NCRNA_705, NCRNA_769, NCRNA_770, NCRNA_82, NCRNA_831, NCRNA_94, NCRNA_968, NCRNA_982, NCRNA_983, OMERI01G00720, OMERI01G00990, OMERI01G02480, OMERI01G03100, OMERI01G03150, OMERI01G04230,
OMERI01G05110, OMERI01G05730, OMERI01G06020, OMERI01G06100, OMERI01G06460, OMERI01G06800, OMERI01G07670, OMERI01G07960, OMERI01G08810, OMERI01G10680, OMERI01G10770, OMERI01G11000, OMERI01G11030, OMERI01G14920, OMERI01G16900, OMERI01G17690, OMERI01G18330, OMERI01G20120, OMERI01G20430, OMERI01G22060, OMERI01G24360, OMERI01G24560, OMERI01G25290, OMERI01G25420, OMERI01G27360,
OMERI01G29860, OMERI01G32150, OMERI01G34020, OMERI01G34540, OMERI01G35750, OMERI01G36580, OMERI01G37860, OMERI01G37930, OMERI01G37960, OMERI01G42230, OMERI02G01140, OMERI02G07200, OMERI02G07940, OMERI02G08110, OMERI02G09040, OMERI02G09870, OMERI02G09970, OMERI02G12560, OMERI02G12600, OMERI02G13040, OMERI02G13460, OMERI02G13550, OMERI02G13690, OMERI02G14640, OMERI02G15550,
OMERI02G18800, OMERI02G21600, OMERI02G21950, OMERI02G21990, OMERI02G22710, OMERI02G23090, OMERI02G25200, OMERI02G26610, OMERI02G27170, OMERI02G28830, OMERI02G29570, OMERI02G31590, OMERI02G32770, OMERI02G34520, OMERI02G35000, OMERI02G35400, OMERI02G35740, OMERI03G00550, OMERI03G03800, OMERI03G04280, OMERI03G05660, OMERI03G06080, OMERI03G07860, OMERI03G07900, OMERI03G08400,
OMERI03G08490, OMERI03G08970, OMERI03G09210, OMERI03G10080, OMERI03G10100, OMERI03G11470, OMERI03G12760, OMERI03G13210, OMERI03G14050, OMERI03G14180, OMERI03G15260, OMERI03G15820, OMERI03G17860, OMERI03G19770, OMERI03G20170, OMERI03G20420, OMERI03G22120, OMERI03G22370, OMERI03G23170, OMERI03G23470, OMERI03G24030, OMERI03G25260, OMERI03G26130, OMERI03G26910, OMERI03G26920,
OMERI03G26950, OMERI03G27000, OMERI03G27020, OMERI03G28370, OMERI03G30420, OMERI03G30460, OMERI03G31980, OMERI03G32020, OMERI03G32560, OMERI03G32600, OMERI03G32970, OMERI03G33950, OMERI03G34250, OMERI03G34900, OMERI03G34910, OMERI03G35020, OMERI03G37420, OMERI04G02650, OMERI04G03280, OMERI04G03690, OMERI04G04630, OMERI04G06760, OMERI04G06770, OMERI04G07510, OMERI04G08710,
OMERI04G08760, OMERI04G09260, OMERI04G09330, OMERI04G12330, OMERI04G12870, OMERI04G13810, OMERI04G14580, OMERI04G14860, OMERI04G15170, OMERI04G15900, OMERI04G16340, OMERI04G16890, OMERI04G18570, OMERI04G18790, OMERI04G19350, OMERI04G20170, OMERI04G22270, OMERI04G22990, OMERI04G23310, OMERI04G23730, OMERI04G24110, OMERI04G24690, OMERI05G01450, OMERI05G04140, OMERI05G10780,
OMERI05G12670, OMERI05G15070, OMERI05G17950, OMERI05G18510, OMERI05G19800, OMERI05G19810, OMERI05G19910, OMERI05G20090, OMERI05G20300, OMERI05G23350, OMERI05G23660, OMERI05G23670, OMERI06G03860, OMERI06G04340, OMERI06G05660, OMERI06G09740, OMERI06G09920, OMERI06G11910, OMERI06G13090, OMERI06G15570, OMERI06G17440, OMERI06G18260, OMERI06G18700, OMERI06G22510, OMERI06G23360,
OMERI06G25900, OMERI06G26880, OMERI06G27520, OMERI06G27530, OMERI06G27710, OMERI06G27720, OMERI06G27930, OMERI06G27940, OMERI07G00430, OMERI07G00530, OMERI07G00750, OMERI07G01600, OMERI07G02150, OMERI07G04760, OMERI07G05840, OMERI07G07430, OMERI07G08050, OMERI07G08690, OMERI07G09190, OMERI07G09750, OMERI07G10160, OMERI07G10410, OMERI07G11950, OMERI07G15590, OMERI07G16460,
OMERI07G17990, OMERI07G20950, OMERI07G21510, OMERI07G23840, OMERI08G03350, OMERI08G03790, OMERI08G03920, OMERI08G04700, OMERI08G05590, OMERI08G07190, OMERI08G07640, OMERI08G08820, OMERI08G10160, OMERI08G12150, OMERI08G13470, OMERI08G14330, OMERI08G16070, OMERI08G17950, OMERI08G18570, OMERI08G18940, OMERI09G00070, OMERI09G01080, OMERI09G05060, OMERI09G07290, OMERI09G08660,
OMERI09G09270, OMERI09G11870, OMERI09G14200, OMERI09G14250, OMERI09G14630, OMERI10G01740, OMERI10G03080, OMERI10G03090, OMERI10G04430, OMERI10G05660, OMERI10G07900, OMERI10G08210, OMERI10G08420, OMERI10G09330, OMERI10G10270, OMERI10G11750, OMERI10G11950, OMERI10G12770, OMERI11G04000, OMERI11G06210, OMERI11G06460, OMERI11G06970, OMERI11G07520, OMERI11G10050, OMERI11G14020,
OMERI11G14960, OMERI11G16610, OMERI11G16670, OMERI11G16990, OMERI11G17040, OMERI11G18050, OMERI12G02000, OMERI12G02900, OMERI12G02910, OMERI12G03500, OMERI12G04140, OMERI12G04450, OMERI12G05280, OMERI12G06910, OMERI12G11610, OMERI12G11620, OMERI12G12660, OMERI12G13660, PFK, TRNA_125, TRNA_153, TRNA_16, TRNA_180, TRNA_183, TRNA_191,
TRNA_20, TRNA_200, TRNA_21, TRNA_241, TRNA_249, TRNA_311, TRNA_321, TRNA_352, TRNA_486, TRNA_537, TRNA_539, TRNA_75, TRNA_92

Regulon: OMERI02G14870 targets
